MapMan bin: External stimuli response > pathogen > effector-triggered immunity (ETI) network > EDS1-PAD4/SAG101 signalling heterodimers > component PAD4
Species: Saccharum spontaneum
Database: MapMan bin assignment (PLAZA 5.0)
Identifier: 26.9.2.4.2
Parent bin: External stimuli response > pathogen > effector-triggered immunity (ETI) network > EDS1-PAD4/SAG101 signalling heterodimers

Genes assigned to this bin (4):
- Sspon.05G0017600-3C
- Sspon.05G0017600-1A
- Sspon.05G0017600-2B
- Sspon.05G0017600-4D
